A KEGG organism pathway
Organism: Glarea lozoyensis (Eukaryotes > Fungi > Ascomycetes > Leotiomycetes)
Derived from the reference map by orthology, which does not show that the pathway is active here.

Genes
GLAREA_07477: Casein kinase II beta subunit [K03115]
GLAREA_12328: Casein kinase II beta subunit [K03115]
GLAREA_05788: Protein kinase-like (PK-like) [K03097; EC 2.7.11.1]
GLAREA_08085: Protein kinase-like (PK-like) [K03097; EC 2.7.11.1]
GLAREA_02911: hypothetical protein [K14544]
GLAREA_10388: hypothetical protein [K14545]
GLAREA_09642: hypothetical protein [K14546]
GLAREA_04447: WD40 repeat-like protein [K14548]
GLAREA_09744: WD40 repeat-like protein [K14549]
GLAREA_05466: ARM repeat-containing protein [K14550]
GLAREA_08511: WD40 repeat-like protein [K14552]
GLAREA_02123: WD40 repeat-like protein [K14553]
GLAREA_07998: Quinoprotein alcohol dehydrogenase-like protein [K14554]
GLAREA_05832: WD40 repeat-like protein [K14555]
GLAREA_02706: WD40 repeat-like protein [K14556]
GLAREA_02707: hypothetical protein [K14557]
GLAREA_06471: WD40 repeat-like protein [K14558]
GLAREA_10216: hypothetical protein [K14559]
GLAREA_11019: Alpha-L RNA-binding motif [K14560]
GLAREA_10436: Class II aaRS ABD-like protein [K14561]
GLAREA_11369: S-adenosyl-L-methionine-dependent methyltransferase [K14563; EC 2.1.1.-]
GLAREA_11633: Nop [K14564]
GLAREA_05173: Nop [K14565]
GLAREA_03367: L30e-like protein [K12845]
GLAREA_00874: Pseudouridine synthase [K11131; EC 5.4.99.-]
GLAREA_03426: L30e-like protein [K11129]
GLAREA_12411: Translation protein [K11128]
GLAREA_05900: PIN [K14566]
GLAREA_02978: hypothetical protein [K14567]
GLAREA_05565: RNase III [K03685; EC 3.1.26.3]
GLAREA_08637: RNase III [K03685; EC 3.1.26.3]
GLAREA_10016: hypothetical protein [K14568; EC 2.1.1.260]
GLAREA_09416: P-loop containing nucleoside triphosphate hydrolase [K14569]
GLAREA_05374: hypothetical protein [K14521; EC 2.3.1.-]
GLAREA_00377: EPT/RTPC-like protein [K11108]
GLAREA_01456: hypothetical protein [K01164; EC 3.1.26.5]
GLAREA_11585: hypothetical protein [K14522; EC 3.1.26.5]
GLAREA_09471: Rof/RNase P subunit-like protein [K03538; EC 3.1.26.5]
GLAREA_12121: hypothetical protein [K14526; EC 3.1.26.5]
GLAREA_10253: hypothetical protein [K14528; EC 3.1.26.5]
GLAREA_08373: PHP [K03539; EC 3.1.26.5]
GLAREA_07114: hypothetical protein [K14532]
GLAREA_03391: Ribonuclease H-like protein [K14570; EC 3.1.-.-]
GLAREA_05742: Ribonuclease H-like protein [K14570; EC 3.1.-.-]
GLAREA_11477: Ribonuclease H-like protein [K13288; EC 3.1.-.-]
GLAREA_06783: hypothetical protein [K12618; EC 3.1.13.-]
GLAREA_01662: hypothetical protein [K12619; EC 3.1.13.-]
GLAREA_12644: P-loop containing nucleoside triphosphate hydrolase [K06943]
GLAREA_06956: P-loop containing nucleoside triphosphate hydrolase [K14537]
GLAREA_08825: P-loop containing nucleoside triphosphate hydrolase [K14538]
GLAREA_03245: P-loop containing nucleoside triphosphate hydrolase [K14571]
GLAREA_12499: P-loop containing nucleoside triphosphate hydrolase [K14572]
GLAREA_12790: RNA-binding, RBD [K14573]
GLAREA_07253: NOB1 zinc finger-like protein [K11883]
GLAREA_11800: Protein kinase-like (PK-like) [K14758; EC 2.7.11.1]
GLAREA_07773: P-loop containing nucleoside triphosphate hydrolase [K07936]
GLAREA_00610: ARM repeat-containing protein [K14290]
GLAREA_05103: hypothetical protein [K07562]
GLAREA_00771: NTF2-like protein [K14284]
GLAREA_07444: NTF2-like protein [K14285]
GLAREA_11148: Pentein [K03264]
GLAREA_04425: FYSH [K14574]
GLAREA_06189: P-loop containing nucleoside triphosphate hydrolase [K14536; EC 3.6.5.-]
GLAREA_00878: P-loop containing nucleoside triphosphate hydrolase [K14539; EC 3.6.1.-]
GLAREA_08346: P-loop containing nucleoside triphosphate hydrolase [K14575]
GLAREA_07042: P-loop containing nucleoside triphosphate hydrolase [K18532; EC 2.7.4.3]
GLAREA_12436: Protein kinase-like (PK-like) [K07178; EC 2.7.11.1]
GLAREA_08222: Protein kinase-like (PK-like) [K07179; EC 2.7.11.1]

This pathway is Ribosome biogenesis in eukaryotes - Glarea lozoyensis.
KEGG pathway glz03008
Class: Genetic Information Processing > Translation

Ribosomes are the cellular factories responsible for making proteins. In eukaryotes, ribosome biogenesis involves the production and correct assembly of four rRNAs and about 80 ribosomal proteins. It requires hundreds of factors not present in the mature particle. In the absence of these proteins, ribosome biogenesis is stalled and cell growth is terminated even under optimal growth conditions. The primary pre-rRNA transcript is assembled into the 90S pre-ribosome, which contains both 40S and 60S assembly factors. Within this complex, the pre-rRNA is cleaved. pre-60S ribosomes are subjected to several sequential processing steps in the nucleoplasm involving numerous assembly intermediates before it is exported to the cytoplasm and matured into the 60S ribosomal subunit. The pre-40S ribosome is matured to the small ribosomal subunit in the cytoplasm by cleavage.
